Homologous recombination - Pseudomonas soli
KEGG pathway pmos03440
Organism: Pseudomonas soli (Prokaryotes > Bacteria > other Gammaproteobacteria > Pseudomonas)
Projected from a reference pathway through KEGG orthologs, so not all of it need apply to this organism.
Only part of this genome's gene assignments is listed here.
Class: Genetic Information Processing > Replication and repair

[Genes]
- O165_019670: polynucleotide phosphorylase/polyadenylase [K00962; EC 2.7.7.8]
- O165_017290: DNA polymerase III subunit alpha [K02337; EC 2.7.7.7]
- ruvB (O165_001100): holliday junction DNA helicase RuvB [K03551; EC 5.6.2.4]
- O165_015945: ATP-dependent DNA helicase RecQ [K03654; EC 5.6.2.4]
- O165_021280: primosomal protein N' [K04066; EC 5.6.2.4]
- recR (O165_004145): recombination protein RecR [K06187]
